N(7)-methylguanine-tRNA biosynthesis in Actinoplanes teichomyceticus

Class: tRNA modification. Proteins placed by automatic annotation (unreviewed entries).

Member: tRNA (guanine(46)-N(7))-methyltransferase (EC 2.1.1.33). Genes: trmB (FHX34_104622, A0A561VRT4)
  guanosine(46) in tRNA + S-adenosyl-L-methionine = N(7)-methylguanosine(46) in tRNA + S-adenosyl-L-homocysteine [RHEA:42708]
